One subsystem of 16bestgem Dictyota dichotoma MALE, a genome-scale metabolic model of Dictyota dichotoma: 3 reactions and 33 genes.

- 3-methylbut-3-en-1-yl diphosphate <=> prenyl diphosphate in the cytosol. Isopentenyl-diphosphate delta3-delta2-isomerase, encoded by (D_dichotoma_M_contig1709_4832_1) or (D_dichotoma_M_contig4212_13688_1) or (D_dichotoma_M_contig1709_4831_1 and D_dichotoma_M_contig1709_4832_1).
- prenyl diphosphate + 3-methylbut-3-en-1-yl diphosphate => geranyl diphosphate + diphosphate in the cytosol. prenyltransferase, encoded by (D_dichotoma_M_contig159_4090_1) or (D_dichotoma_M_contig2267_7598_1) or (D_dichotoma_M_contig555_16241_1) or (D_dichotoma_M_contig4212_13688_1) or (D_dichotoma_M_contig1585_4064_1) or (D_dichotoma_M_contig1115_986_1 and D_dichotoma_M_contig361_12161_1) or (D_dichotoma_M_contig389_12853_1 and D_dichotoma_M_contig1483_3472_1) or (D_dichotoma_M_contig784_18673_1 and D_dichotoma_M_contig774_18603_1 and D_dichotoma_M_contig1382_2831_1 and D_dichotoma_M_contig784_18672_1) or (D_dichotoma_M_contig421_13682_1) or (D_dichotoma_M_contig282_9742_1) or (D_dichotoma_M_contig669_17603_1) or (D_dichotoma_M_contig3769_12550_1) or (D_dichotoma_M_contig1382_2831_1) or (D_dichotoma_M_contig615_17043_1) or (D_dichotoma_M_contig3791_12600_1) or (D_dichotoma_M_contig2334_7915_1) or (D_dichotoma_M_contig22_7331_1) or (D_dichotoma_M_contig774_18603_1) or (D_dichotoma_M_contig389_12853_1) or (D_dichotoma_M_contig686_17739_1) or (D_dichotoma_M_contig404_13263_1) or (D_dichotoma_M_contig1301_2344_1) or (D_dichotoma_M_contig598_16830_1) or (D_dichotoma_M_contig23_7771_1) or (D_dichotoma_M_contig313_10831_1) or (D_dichotoma_M_contig42_13633_1) or (D_dichotoma_M_contig2706_9351_1) or (D_dichotoma_M_contig3237_11171_1) or (D_dichotoma_M_contig361_12162_1).
- geranyl diphosphate + 3-methylbut-3-en-1-yl diphosphate => (2E,6E)-farnesyl diphosphate + diphosphate in the cytosol. Geranyl-diphosphate:isopentenyl-diphosphate geranyltrans-transferase, encoded by (D_dichotoma_M_contig1585_4064_1) or (D_dichotoma_M_contig3791_12600_1) or (D_dichotoma_M_contig615_17043_1) or (D_dichotoma_M_contig1115_986_1 and D_dichotoma_M_contig361_12161_1) or (D_dichotoma_M_contig361_12162_1).

Subsystem: all-trans-farnesol biosynthesis